Protein modification > phosphorylation > TKL protein kinase superfamily > protein kinase (LRR-XII)
Eragrostis curvula, MapMan bin assignment (PLAZA 5.0)

Identifier: 18.4.1.12
Parent bin: Protein modification > phosphorylation > TKL protein kinase superfamily

Genes assigned to this bin (56):
EJB05_00273, EJB05_00827, EJB05_01064, EJB05_06133, EJB05_06196, EJB05_06213, EJB05_12074, EJB05_13444, EJB05_13545, EJB05_13600, EJB05_20629, EJB05_20783, EJB05_20795, EJB05_20813, EJB05_21655, EJB05_21661, EJB05_22037, EJB05_23071, EJB05_24042, EJB05_24397, EJB05_24811, EJB05_24813, EJB05_24825, EJB05_24827, EJB05_25740,
EJB05_25805, EJB05_25809, EJB05_25986, EJB05_27834, EJB05_28912, EJB05_29127, EJB05_29133, EJB05_29144, EJB05_29164, EJB05_29490, EJB05_31515, EJB05_38319, EJB05_38844, EJB05_38845, EJB05_39318, EJB05_40101, EJB05_40835, EJB05_46019, EJB05_47467, EJB05_47480, EJB05_48819, EJB05_50960, EJB05_51049, EJB05_52245, EJB05_52246,
EJB05_54836, EJB05_55128, EJB05_55415, EJB05_55416, EJB05_56758, EJB05_58121
